A6K6R2
Organism: Rattus norvegicus (translated from human by orthology)
Evidence: text mining, prediction, high-throughput screens or automatic expansion of pathway diagrams; not curated as such by hand
Identifier: A6K6R2

Text-mined or predicted regulation:
1. A0A8I6GCP2 acts on A6K6R2 [NetworKIN; PMID 17570479]
2. Csnk1e acts on A6K6R2 [NetworKIN; PMID 17570479]
3. Csnk2a2 acts on A6K6R2 [NetworKIN; PMID 17570479]
4. Gsk3b acts on A6K6R2 [NetworKIN; PMID 17570479]
5. Mapk8 acts on A6K6R2 [NetworKIN; PMID 17570479]
6. Transcription factors without a cited paper, each regulates transcription of A6K6R2: A0A8I5ZMQ8, Gata2 [PAZAR, DoRothEA confidence D]; A0A8I6AEB9 [ReMap, DoRothEA confidence D]; Nfic [RegNetwork, TRED, DoRothEA confidence D]